L-histidine biosynthesis in Rubritalea squalenifaciens DSM 18772

Class: Amino-acid biosynthesis. Proteins placed by automatic annotation (unreviewed entries).

Sub-pathway: L-histidine from 5-phospho-alpha-D-ribose 1-diphosphate
Step 1 of 9: ATP phosphoribosyltransferase (EC 2.4.2.17). Genes: hisG (SAMN02745181_3559, A0A1M6R6S6)
  1-(5-phospho-beta-D-ribosyl)-ATP + diphosphate = 5-phospho-alpha-D-ribose 1-diphosphate + ATP [RHEA:18473]
Step 3 of 9: phosphoribosyl-AMP cyclohydrolase (EC 3.5.4.19); phosphoribosyl-ATP diphosphatase (EC 3.6.1.31). Genes: hisI (SAMN02745181_2873, A0A1M6NJ11)
  1-(5-phospho-beta-D-ribosyl)-5'-AMP + H2O = 1-(5-phospho-beta-D-ribosyl)-5-[(5-phospho-beta-D-ribosylamino)methylideneamino]imidazole-4-carboxamide [RHEA:20049]
  1-(5-phospho-beta-D-ribosyl)-ATP + H2O = 1-(5-phospho-beta-D-ribosyl)-5'-AMP + diphosphate + H(+) [RHEA:22828]
Step 5 of 9: imidazole glycerol-phosphate synthase (EC 4.3.2.10). Genes: hisF (SAMN02745181_2891, A0A1M6NL71)
  5-[(5-phospho-1-deoxy-D-ribulos-1-ylimino)methylamino]-1-(5-phospho-beta-D-ribosyl)imidazole-4-carboxamide + L-glutamine = D-erythro-1-(imidazol-4-yl)glycerol 3-phosphate + 5-amino-1-(5-phospho-beta-D-ribosyl)imidazole-4-carboxamide + L-glutamate + H(+) [RHEA:24793]
Step 5 of 9: imidazole glycerol-phosphate synthase (EC 4.3.2.10); glutaminase (EC 3.5.1.2). Genes: hisH (SAMN02745181_3110, A0A1M6P8V5)
  5-[(5-phospho-1-deoxy-D-ribulos-1-ylimino)methylamino]-1-(5-phospho-beta-D-ribosyl)imidazole-4-carboxamide + L-glutamine = D-erythro-1-(imidazol-4-yl)glycerol 3-phosphate + 5-amino-1-(5-phospho-beta-D-ribosyl)imidazole-4-carboxamide + L-glutamate + H(+) [RHEA:24793]
  L-glutamine + H2O = L-glutamate + NH4(+) [RHEA:15889]
Step 6 of 9: imidazoleglycerol-phosphate dehydratase (EC 4.2.1.19). Genes: hisB (SAMN02745181_3111, A0A1M6P8Z5)
  D-erythro-1-(imidazol-4-yl)glycerol 3-phosphate = 3-(imidazol-4-yl)-2-oxopropyl phosphate + H2O [RHEA:11040]
Step 7 of 9: histidinol-phosphate transaminase (EC 2.6.1.9). Genes: hisC (SAMN02745181_2640, A0A1M6M7Y7)
  L-histidinol phosphate + 2-oxoglutarate = 3-(imidazol-4-yl)-2-oxopropyl phosphate + L-glutamate [RHEA:23744]
Step 8 of 9: histidinol-phosphatase (EC 3.1.3.15). Genes: SAMN02745181_1818 (A0A1M6IHX9)
  L-histidinol phosphate + H2O = L-histidinol + phosphate [RHEA:14465]
